Organism: Chryseobacterium carnipullorum. Proteins placed by automatic annotation (unreviewed entries).

Sub-pathway: lipid IV(A) from (3R)-3-hydroxytetradecanoyl-[acyl-carrier-protein] and UDP-N-acetyl-alpha-D-glucosamine
Step 2 of 6: UDP-3-O-acyl-N-acetylglucosamine deacetylase (EC 3.5.1.108); 3-hydroxyacyl-[acyl-carrier-protein] dehydratase (EC 4.2.1.59). Genes: lpxC (EG346_11985, A0A3G6M7K4)
  a UDP-3-O-[(3R)-3-hydroxyacyl]-N-acetyl-alpha-D-glucosamine + H2O = a UDP-3-O-[(3R)-3-hydroxyacyl]-alpha-D-glucosamine + acetate [RHEA:67816]
  a (3R)-hydroxyacyl-[ACP] = a (2E)-enoyl-[ACP] + H2O [RHEA:13097]
Step 6 of 6: tetraacyldisaccharide 4'-kinase (EC 2.7.1.130). Genes: lpxK (EG346_09750, A0A1M7BI66)
  a lipid A disaccharide + ATP = a lipid IVA + ADP + H(+) [RHEA:67840]

Pathway: lipid IV(A) biosynthesis (glycolipid biosynthesis) in Chryseobacterium carnipullorum.
